UMP biosynthesis via de novo pathway in Xenorhabdus nematophila ATCC 19061

Class: Pyrimidine metabolism. Proteins placed by automatic annotation (unreviewed entries).

Sub-pathway: (S)-dihydroorotate from bicarbonate
Step 1 of 3: carbamoyl-phosphate synthase (glutamine-hydrolyzing) (EC 6.3.5.5); glutaminase (EC 3.5.1.2). Genes: carA (XNC1_3795, D3VB51)
  hydrogencarbonate + L-glutamine + 2 ATP + H2O = carbamoyl phosphate + L-glutamate + 2 ADP + phosphate + 2 H(+) [RHEA:18633]
  L-glutamine + H2O = L-glutamate + NH4(+) [RHEA:15889]
Step 1 of 3: carbamoyl-phosphate synthase (glutamine-hydrolyzing) (EC 6.3.5.5); carbamoyl-phosphate synthase (ammonia) (EC 6.3.4.16). Genes: carB (XNC1_3796, D3VB52)
  hydrogencarbonate + L-glutamine + 2 ATP + H2O = carbamoyl phosphate + L-glutamate + 2 ADP + phosphate + 2 H(+) [RHEA:18633]
  hydrogencarbonate + NH4(+) + 2 ATP = carbamoyl phosphate + 2 ADP + phosphate + 2 H(+) [RHEA:18029]
Step 2 of 3: aspartate carbamoyltransferase (EC 2.1.3.2). Genes: pyrB (XNC1_0535, D3VIQ9)
  carbamoyl phosphate + L-aspartate = N-carbamoyl-L-aspartate + phosphate + H(+) [RHEA:20013]
Step 3 of 3: dihydroorotase (EC 3.5.2.3). Genes: pyrC (XNC1_1634, D3VC44)
  (S)-dihydroorotate + H2O = N-carbamoyl-L-aspartate + H(+) [RHEA:24296]

Sub-pathway: orotate from (S)-dihydroorotate (quinone route)
Step 1 of 1: dihydroorotate dehydrogenase (quinone) (EC 1.3.5.2). Genes: pyrD (XNC1_1591, D3VC01)
  (S)-dihydroorotate + a quinone = orotate + a quinol [RHEA:30187]

Sub-pathway: UMP from orotate
Step 1 of 2: orotate phosphoribosyltransferase (EC 2.4.2.10). Genes: pyrE (XNC1_0180, D3VGY3)
  orotidine 5'-phosphate + diphosphate = orotate + 5-phospho-alpha-D-ribose 1-diphosphate [RHEA:10380]
Step 2 of 2: orotidine-5'-phosphate decarboxylase (EC 4.1.1.23). Genes: pyrF (XNC1_2410, D3VGN3)
  orotidine 5'-phosphate + H(+) = UMP + CO2 [RHEA:11596]
